A KEGG organism pathway
Organism: Micromonospora aurantiaca (Prokaryotes > Bacteria > Actinomycetota > Micromonospora)
Genes are placed on KEGG's reference pathway by orthology. The organism may not use every step.

Reactions
L-Glutamate => L-Glutamyl 5-phosphate. ATP + L-Glutamate <=> ADP + L-Glutamyl 5-phosphate (R00239, EC 2.7.2.11). Catalysed by glutamate 5-kinase: Micau_5578.
L-Glutamyl 5-phosphate => L-Glutamate 5-semialdehyde. L-Glutamate 5-semialdehyde + Orthophosphate + NADP+ <=> L-Glutamyl 5-phosphate + NADPH + H+ (R03313, EC 1.2.1.41). Catalysed by glutamate-5-semialdehyde dehydrogenase: Micau_5579.

The pathway described above: Carbapenem biosynthesis - Micromonospora aurantiaca
KEGG pathway mau00332
Class: Metabolism > Biosynthesis of other secondary metabolites

Carbapenems are broad-spectrum beta-lactam antibiotics, which are often considered as the antibiotics of last resort. A naturally occurring carbapenem, thienamycin, was first discovered in Streptomyces cattleya. This diagram shows how a simple carbapenem, carbapenem-3-carboxylate, is synthesized from malonyl-CoA and pyrroline-5-carboxylate. For structurally complex carbapenems, such as thienamycin, olivanic acid, epi-thienamycin and carbapenems of the OA-6129 group, uncertainty remains about the mechanism and timing for the inversion of the C-5 carbapenam bridgehead, the desaturation of the C-2/C-3 bond and the attachment of the C-2 and C-6 side chains.
